# Dioxin degradation - Virgibacillus necropolis
KEGG pathway vne00621
Organism: Virgibacillus necropolis (Prokaryotes > Bacteria > Bacilli > Virgibacillus)
Derived from the reference map by orthology, which does not show that the pathway is active here.
Class: Metabolism > Xenobiotics biodegradation and metabolism

Dioxins and dioxin-like compounds, including PCDDs, PCDFs and PCBs, are persistent organic pollutants (POPs) that are resistant to environmental degradation. However, POPs can be degraded by certain microorganisms with acquisition of a novel set of enzymes, such as biphenyl degradation by Paraburkholderia xenovorans LB400 involving four novel enzymes encoded in operon-like structures. DDT, another POP, and carbazol are also known to be degraded in similar pathways.

## Reactions
* 2-Hydroxy-2,4-pentadienoate => 4-Hydroxy-2-oxopentanoate. 2-Hydroxy-2,4-pentadienoate + H2O <=> 4-Hydroxy-2-oxopentanoate (R02601, EC 4.2.1.80). Catalysed by 2-keto-4-pentenoate hydratase: CFK40_13845.
